Organism: Spirodela polyrhiza
Source: MapMan bin assignment (PLAZA 5.0)

Component (1):
Spipo29G0008500

Component CDC5/MAC1 (1):
Spipo1G0000900

Component PRL1/MAC2 (1):
Spipo22G0014000

Component MAC3 (1):
Spipo1G0009800

MapMan bin: RNA processing > pre-mRNA splicing > spliceosome-associated non-snRNP MOS4-associated complex (MAC) > core components
Identifier: 16.2.5.1
Parent bin: RNA processing > pre-mRNA splicing > spliceosome-associated non-snRNP MOS4-associated complex (MAC)
Child terms with annotated genes: RNA processing > pre-mRNA splicing > spliceosome-associated non-snRNP MOS4-associated complex (MAC) > core components > component MOS4 (1); RNA processing > pre-mRNA splicing > spliceosome-associated non-snRNP MOS4-associated complex (MAC) > core components > component CDC5/MAC1 (1); RNA processing > pre-mRNA splicing > spliceosome-associated non-snRNP MOS4-associated complex (MAC) > core components > component PRL1/MAC2 (1); RNA processing > pre-mRNA splicing > spliceosome-associated non-snRNP MOS4-associated complex (MAC) > core components > component MAC3 (1)
